Gut microbiome atlas model msp_0867: Porphyrin and chlorophyll metabolism
Organism: unclassified Clostridiales 5 (metagenomic species pangenome msp_0867)
38 reactions.
The model file names no subsystems; reactions are grouped by the subsystem or pathway that their identifiers have in BiGG, VMH, KEGG or MetaCyc, so a group may be only a fragment of its pathway.

reaction | equation | compartment | EC | gene rule | PMID
rxn00029: 5-Aminolevulinate hydro-lyase(adding 5-aminolevulinate and | 2 5-Aminolevulinate -> 2 H2O + H+ + Porphobilinogen | cytosol | 4.2.1.24 | - | -
rxn00060: Porphobilinogen ammonia-lyase (polymerizing) | H2O + 4 Porphobilinogen -> 4 NH3 + Hydroxymethylbilane | cytosol | 2.5.1.61, 4.3.1.8 | - | -
rxn02264: Hydroxymethylbilane hydro-lyase(cyclizing) | Hydroxymethylbilane <-> H2O + UroporphyrinogenIII | cytosol | 4.2.1.75 | - | -
rxn02287: S-Adenosyl-L-methionine:uroporphyrin-III C-methyltransferase | 2 S-Adenosyl-L-methionine + UroporphyrinogenIII <-> 2 S-Adenosyl-homocysteine + 2 H+ + Precorrin 2 | cytosol | 2.1.1.107 | - | -
rxn02775: S-Adenosyl-L-methionine:precorrin-4 C20-methyltransferase | S-Adenosyl-L-methionine + H+ + Precorrin 2 <-> S-Adenosyl-homocysteine + Precorrin 3A | cytosol | 2.1.1.130 | - | -
rxn03491: S-Adenosyl-L-methionine:1-precorrin-6Y C5,15-methyltransferase | 2 S-Adenosyl-L-methionine + Precorrin 6B <-> CO2 + 2 S-Adenosyl-homocysteine + 2 H+ + Precorrin 8 | cytosol | 2.1.1.132 | - | -
rxn03513: S-Adenosyl-L-methionine:precorrin-3B C17-methyltransferase | S-Adenosyl-L-methionine + Precorrin 3B <-> S-Adenosyl-homocysteine + 2 H+ + Precorrin 4 | cytosol | 2.1.1.131 | - | -
rxn03514: S-adenosyl-L-methionine:precorrin-4 C11 methyltransferase | S-Adenosyl-L-methionine + Precorrin 4 <-> S-Adenosyl-homocysteine + H+ + Precorrin 5 | cytosol | 2.1.1.133 | - | -
rxn04047: precorrin-3B C17-methyltransferase | S-Adenosyl-L-methionine + Cobalt-precorrin 3 <-> S-Adenosyl-homocysteine + H+ + Cobalt-precorrin 4 | cytosol | 2.1.1.131 | - | -
rxn04048: cobalt-precorrin-4 methyltransferase | S-Adenosyl-L-methionine + Cobalt-precorrin 4 <-> S-Adenosyl-homocysteine + Cobalt-precorrin 5 | cytosol | 2.1.1.133 | - | -
rxn07587 | S-Adenosyl-homocysteine + H+ + Cobalt-precorrin 6 -> S-Adenosyl-L-methionine + Cobalt-precorrin 5B | cytosol | 2.1.1.195 | - | -
rxn04704: coproporphyrinogen-III:S-adenosyl-L-methionine | 2 S-Adenosyl-L-methionine + CoproporphyrinogenIII <-> 2 CO2 + 2 L-Methionine + ProtoporphyrinogenIX + 2 5'-Deoxyadenosine | cytosol | 1.3.99.22 | - | -
rxn14270: S-adenosyl-L-methionine:cobalt-factor-II C20-methyltransferase | S-Adenosyl-L-methionine + Cobalt-precorrin 2 <-> S-Adenosyl-homocysteine + Cobalt-factor III | cytosol | 2.1.1.151 | - | -
rxn07586 | H+ + Acetaldehyde + Cobalt-precorrin 5B -> H2O + Cobalt-precorrin 5 | cytosol | 3.7.1.12 | - | -
rxn03512: Precorrin 8X 11,12-methylmutase | H+ + Precorrin 8 <-> Hydrogenobyrinate | cytosol | 5.4.1.2 | - | -
rxn06887 | 2 H2O + 2 ATP + 2 L-Glutamine + Hydrogenobyrinate <-> 2 ADP + 2 Phosphate + 2 L-Glutamate + 2 H+ + Hydrogenobyrinate diamide | cytosol | 6.3.5.9 | - | -
rxn03540: adenosylcobyric acid synthase (glutamine-hydrolysing) | 4 H2O + 4 ATP + 4 L-Glutamine + Adenosyl cobyrinate diamide <-> 4 ADP + 4 Phosphate + 4 L-Glutamate + 4 H+ + Adenosylcobyric acid | cytosol | 6.3.5.10 | - | -
rxn06937: L-Glutamate:tRNA(Glu) ligase (AMP-forming) | ATP + L-Glutamate + H+ + tRNA-Glu -> PPi + AMP + L-Glutamyl-tRNA-Glu | cytosol | 6.1.1.17, 6.1.1.24 | - | -
rxn06591: L-glutamate-semialdehyde: NADP+ | NADPH + H+ + L-Glutamyl-tRNA-Glu <-> NADP + L-Glutamate1-semialdehyde + tRNA-Glu | cytosol | 1.2.1.70 | - | -
rxn01629: (S)-4-Amino-5-oxopentanoate 4,5-aminomutase | 5-Aminolevulinate <-> L-Glutamate1-semialdehyde | cytosol | 5.4.3.8 | - | -
rxn06979 | 2 H2O + 2 ATP + 2 L-Glutamine + Cobyrinate <-> 2 ADP + 2 Phosphate + 2 L-Glutamate + 2 H+ + Cob(II)yrinate diamide | cytosol | 6.3.1.- | - | -
rxn04384: adenosylcobyric acid:(R)-1-aminopropan-2-yl phosphate ligase | ATP + (R)-1-Aminopropan-2-yl phosphate + Adenosylcobyric acid <-> ADP + Phosphate + 2 H+ + Adenosyl cobinamide phosphate | cytosol | 6.3.1.10 | - | -
rxn03536: Adenosyl cobinamide kinase | ADP + H+ + Adenosyl cobinamide phosphate -> ATP + Adenosyl cobinamide | cytosol | 2.7.1.156 | - | -
rxn05029: ATP:cobinamide Cobeta-adenosyltransferase | Triphosphate + Adenosyl cobinamide -> ATP + Cobinamide | cytosol | 2.5.1.17 | - | -
rxn05054: adenosylcobyric acid:(R)-1-aminopropan-2-ol ligase (ADP-forming) | ADP + Phosphate + H+ + Adenosyl cobinamide -> ATP + 1-Aminopropan-2-ol + Adenosylcobyric acid | cytosol | 6.3.1.10 | - | -
rxn03537: Adenosyl cobinamide phosphate guanyltransferase | GTP + H+ + Adenosyl cobinamide phosphate <-> PPi + Adenosylcobinamide-GDP | cytosol | 2.7.7.62 | - | -
rxn03538: Adenosylcobalamin 5'-phosphate synthase | alpha-Ribazole + Adenosylcobinamide-GDP <-> GMP + Calomide | cytosol | 2.7.8.26 | - | -
rxn08194: cob(I)alamin adenosyltransferase | ATP + Cbl <-> Calomide + Triphosphate | cytosol | 2.5.1.17 | - | -
rxn03535: ATP:cob(I)yrinic acid-a,c-diamide Cobeta-adenosyltransferase | Triphosphate + Adenosyl cobyrinate diamide -> ATP + Cob(I)yrinate diamide | cytosol | 2.5.1.17 | - | -
rxn04413 | GDP + H+ + Adenosyl cobinamide phosphate -> GTP + Adenosyl cobinamide | cytosol | 2.7.1.156 | - | -
rxn00224: Protoporphyrin ferro-lyase | Protoporphyrin + Fe2+ -> Heme + 2 H+ | cytosol | 4.99.1.1 | - | -
rxn02897: Nicotinate-nucleotide:dimethylbenzimidazole | Nicotinate ribonucleotide + Dimethylbenzimidazole <-> H+ + Niacin + alpha-Ribazole 5'-phosphate | cytosol | 2.4.2.21 | - | -
rxn03150: alpha-ribazole 5-phosphate phosphatase | H2O + alpha-Ribazole 5'-phosphate -> Phosphate + H+ + alpha-Ribazole | cytosol | 3.1.3.73 | - | -
rxn03492: precorrin-6Y:NADP+ oxidoreductase | NADP + Precorrin 6B <-> NADPH + H+ + Precorrin 6A | cytosol | 1.3.1.54 | - | -
rxn04045: sirohydrochlorin cobalt-lyase | Cobalt-precorrin 2 -> 2 H+ + Co2+ + Sirohydrochlorin | cytosol | 4.99.1.3 | - | -
rxn04050: precorrin-6A reductase | NADPH + H+ + Cobalt-precorrin 6 <-> NADP + Cobalt-precorrin 6B | cytosol | 1.3.1.54 | - | -
rxn04052: precorrin-8X methylmutase | Cobalt-precorrin 8 <-> Cobyrinate | cytosol | 5.4.1.2 | - | -
rxn04385: L-threonine-O-3-phosphate carboxy-lyase | H+ + L-Threonine phosphate -> CO2 + (R)-1-Aminopropan-2-yl phosphate | cytosol | 4.1.1.81 | - | -